Organism: Massilia eurypsychrophila. Proteins placed by automatic annotation (unreviewed entries).

Sub-pathway: 3-deoxy-D-manno-octulosonate from D-ribulose 5-phosphate
Step 2 of 3: 3-deoxy-8-phosphooctulonate synthase (EC 2.5.1.55). Genes: kdsA (CR105_17765, A0A2G8TD73)
  D-arabinose 5-phosphate + phosphoenolpyruvate + H2O = 3-deoxy-alpha-D-manno-2-octulosonate-8-phosphate + phosphate [RHEA:14053]

Pathway: 3-deoxy-D-manno-octulosonate biosynthesis (carbohydrate biosynthesis) in Massilia eurypsychrophila.
